# RNA processing > pre-mRNA splicing > U6-associated LSm accessory ribonucleoprotein complex > component LSm2

Organism: Oryza sativa ssp. japonica
Source: MapMan bin assignment (PLAZA 5.0)

Genes assigned to this bin (1):
- LOC4344686 (sm-like protein LSM2)

Identifier: 16.2.3.2
Parent bin: RNA processing > pre-mRNA splicing > U6-associated LSm accessory ribonucleoprotein complex
